Predicted complex OSBPL5-OSBPL8-PTPRCAP
Organism: Homo sapiens
Complex Portal accession: CPX-13533

Components:
- PTPRCAP (Protein tyrosine phosphatase receptor type C-associated protein, UniProt Q14761)
- OSBPL8 (Oxysterol-binding protein-related protein 8, UniProt Q9BZF1)
- OSBPL5 (Oxysterol-binding protein-related protein 5, UniProt Q9H0X9)

hu.MAP: huMAP3_14712.1
Evidence: machine learning method evidence used in automatic assertion (ECO:0008004)